# Tyrosine metabolism - Sinimarinibacterium sp. NLF-5-8
KEGG pathway sini00350
Organism: Sinimarinibacterium sp. NLF-5-8 (Prokaryotes > Bacteria > other Gammaproteobacteria > Sinimarinibacterium)
Projected from a reference pathway through KEGG orthologs, so not all of it need apply to this organism.
Class: Metabolism > Amino acid metabolism

[Reactions]
- L-Tyrosine <=> 3-(4-Hydroxyphenyl)pyruvate. L-Tyrosine + 2-Oxoglutarate <=> 3-(4-Hydroxyphenyl)pyruvate + L-Glutamate (R00734, EC 2.6.1.1, 2.6.1.9). Catalysed by aspartate aminotransferase: GT972_01720; histidinol-phosphate aminotransferase: GT972_05255.
- 3,4-Dihydroxyphenylacetaldehyde => 3,4-Dihydroxyphenylacetate. 3,4-Dihydroxyphenylacetaldehyde + NAD+ + H2O <=> 3,4-Dihydroxyphenylacetate + NADH + H+ (R03300, EC 1.2.1.39). Catalysed by phenylacetaldehyde dehydrogenase: GT972_14860.
- Tyramine => 4-Hydroxyphenylacetaldehyde. Tyramine + H2O + Oxygen <=> 4-Hydroxyphenylacetaldehyde + Ammonia + Hydrogen peroxide (R02382, EC 1.4.3.4). Catalysed by monoamine oxidase: GT972_07470.
- 4-Hydroxyphenylacetaldehyde <=> 4-Hydroxyphenylacetate. 4-Hydroxyphenylacetaldehyde + NAD+ + H2O <=> 4-Hydroxyphenylacetate + NADH + H+ (R02695, EC 1.2.1.39). Catalysed by phenylacetaldehyde dehydrogenase: GT972_14860.
- 3-Fumarylpyruvate => Pyruvate + Fumarate. 3-Fumarylpyruvate + H2O <=> Fumarate + Pyruvate (R01085, EC 3.7.1.20). Catalysed by fumarylpyruvate hydrolase: GT972_04530.
- Succinate semialdehyde => Succinate. Succinate semialdehyde + NAD+ + H2O <=> Succinate + NADH + H+ (R00713, EC 1.2.1.16). Catalysed by succinate-semialdehyde dehydrogenase / glutarate-semialdehyde dehydrogenase: GT972_02820.
- Succinate semialdehyde => Succinate. Succinate semialdehyde + NADP+ + H2O <=> Succinate + NADPH + H+ (R00714, EC 1.2.1.16, 1.2.1.79). Catalysed by succinate-semialdehyde dehydrogenase / glutarate-semialdehyde dehydrogenase: GT972_02820.
- Dopamine => 3,4-Dihydroxyphenylacetaldehyde. Dopamine + H2O + Oxygen <=> 3,4-Dihydroxyphenylacetaldehyde + Ammonia + Hydrogen peroxide (R04300, EC 1.4.3.4). Catalysed by monoamine oxidase: GT972_07470.
- 3-Methoxytyramine => 3-Methoxy-4-hydroxyphenylacetaldehyde. 3-Methoxytyramine + H2O + Oxygen <=> 3-Methoxy-4-hydroxyphenylacetaldehyde + Hydrogen peroxide + Ammonia (R04890, EC 1.4.3.4). Catalysed by monoamine oxidase: GT972_07470.
- L-Noradrenaline => 3,4-Dihydroxymandelaldehyde. L-Noradrenaline + H2O + Oxygen <=> 3,4-Dihydroxymandelaldehyde + Ammonia + Hydrogen peroxide (R02532, EC 1.4.3.4). Catalysed by monoamine oxidase: GT972_07470.
- L-Normetanephrine => 3-Methoxy-4-hydroxyphenylglycolaldehyde. L-Normetanephrine + H2O + Oxygen <=> 3-Methoxy-4-hydroxyphenylglycolaldehyde + Ammonia + Hydrogen peroxide (R04893, EC 1.4.3.4). Catalysed by monoamine oxidase: GT972_07470.
- L-Adrenaline => 3,4-Dihydroxymandelaldehyde. L-Adrenaline + H2O + Oxygen <=> 3,4-Dihydroxymandelaldehyde + Methylamine + Hydrogen peroxide (R02919, EC 1.4.3.4). Catalysed by monoamine oxidase: GT972_07470.
- L-Metanephrine => 3-Methoxy-4-hydroxyphenylglycolaldehyde. L-Metanephrine + H2O + Oxygen <=> 3-Methoxy-4-hydroxyphenylglycolaldehyde + Hydrogen peroxide + Methylamine (R04894, EC 1.4.3.4). Catalysed by monoamine oxidase: GT972_07470.
- 3,4-Dihydroxyphenylethyleneglycol <=> 3,4-Dihydroxymandelaldehyde. 3,4-Dihydroxyphenylethyleneglycol + NAD+ <=> 3,4-Dihydroxymandelaldehyde + NADH + H+ (R04880, EC 1.1.1.1). Catalysed by S-(hydroxymethyl)glutathione dehydrogenase / alcohol dehydrogenase: GT972_03050.
